Organism: Arabidopsis thaliana
Source: MapMan bin assignment (MapMan store resource 532)

Genes assigned to this bin (2):
- AT2G17930 (Phosphatidylinositol 3- and 4-kinase family protein with FAT domain-containing protein)
- AT4G36080 (phosphotransferases/inositol or phosphatidylinositol kinase)

MapMan bin: RNA biosynthesis > RNA polymerase II-dependent transcription > transcription co-activation > SAGA complex > SPT recruitment module > assembly platform component TRA1
Identifier: 15.3.4.3.3.1
Parent bin: RNA biosynthesis > RNA polymerase II-dependent transcription > transcription co-activation > SAGA complex > SPT recruitment module
